Hydrogen sulfide biosynthesis in Clostridium chromiireducens

Class: Sulfur metabolism. Proteins placed by automatic annotation (unreviewed entries).

Sub-pathway: sulfite from sulfate
Step 1 of 3: sulfate adenylyltransferase (EC 2.7.7.4). Genes: cysD (CLCHR_25570, A0A1V4IMH5)
  sulfate + ATP + H(+) = adenosine 5'-phosphosulfate + diphosphate [RHEA:18133]
